Glutathione biosynthesis in Trichococcus pasteurii

Class: Sulfur metabolism. Proteins placed by automatic annotation (unreviewed entries).

Sub-pathway: glutathione from L-cysteine and L-glutamate
Step 1 of 2: glutamate--cysteine ligase (EC 6.3.2.2); glutathione synthase (EC 6.3.2.3). Genes: gshAB (TPAS_583, A0A1W1ID36)
  L-cysteine + L-glutamate + ATP = gamma-L-glutamyl-L-cysteine + ADP + phosphate + H(+) [RHEA:13285]
  gamma-L-glutamyl-L-cysteine + glycine + ATP = glutathione + ADP + phosphate + H(+) [RHEA:13557]
